A KEGG organism pathway
Organism: Thermococcus thioreducens (Prokaryotes > Archaea > Methanobacteriota > Thermococcus)
The steps and any description are KEGG's general ones. This genome's genes are matched to them by orthology.
Only part of this genome's gene assignments is listed here.

Genes:
- A3L14_01945: hypothetical protein [K01151; EC 3.1.21.2]
- A3L14_08405: 3-methyladenine DNA glycosylase [K01247; EC 3.2.2.21]
- A3L14_10840: DNA ligase [K10747; EC 6.5.1.1, 6.5.1.6, 6.5.1.7]
- A3L14_08130: endonuclease III [K10773; EC 3.2.2.-, 4.2.99.18]
- A3L14_06045: uracil-DNA glycosylase [K21929; EC 3.2.2.27]
- A3L14_10855: uracil-DNA glycosylase [K21929; EC 3.2.2.27]

Name of this pathway: Base excision repair - Thermococcus thioreducens
KEGG pathway ttd03410
Class: Genetic Information Processing > Replication and repair
